Organism: Acetobacter senegalensis. Proteins placed by automatic annotation (unreviewed entries).

Other members. Genes: shc (ASN_2208, A0A0U5BAA6)

Pathway: hopanoid biosynthesis (secondary metabolite biosynthesis) in Acetobacter senegalensis.
